Pathway: Bacterial invasion of epithelial cells - Chiloscyllium plagiosum (whitespotted bambooshark)
KEGG pathway cpla05100
Organism: Chiloscyllium plagiosum (whitespotted bambooshark) (Eukaryotes > Animals > other Vertebrates > Cartilaginous fishes)
Projected from a reference pathway through KEGG orthologs, so not all of it need apply to this organism.
Class: Human Diseases > Infectious disease: bacterial

Many pathogenic bacteria can invade phagocytic and non-phagocytic cells and colonize them intracellularly, then become disseminated to other cells. Invasive bacteria induce their own uptake by non-phagocytic host cells (e.g. epithelial cells) using two mechanisms referred to as zipper model and trigger model. Listeria, Staphylococcus, Streptococcus, and Yersinia are examples of bacteria that enter using the zipper model. These bacteria express proteins on their surfaces that interact with cellular receptors, initiating signalling cascades that result in close apposition of the cellular membrane around the entering bacteria. Shigella and Salmonella are the examples of bacteria entering cells using the trigger model. These bacteria use type III secretion systems to inject protein effectors that interact with the actin cytoskeleton.

Interactions and regulation (reference wiring, genes placed by orthology)
Key: -> activation, -| inhibition, => induced expression, =| repressed expression, --- binding, -+- dissociation, ..> indirect effect, -/- lost interaction, ... state change.
cdh31 -> ctnnb1
ctnnb1 is linked to ctnna2/ctnna1 and arhgap10 (relation type not given)
arhgap10 -> actb2 group (actb2, 122546928 [ACTB_G1], 122548799 [ACTB_G1], 122548800 [ACTB_G1], 122548801 [ACTB_G1], 122548802 [ACTB_G1], 122548948 [ACTB_G1], 122548949 [ACTB_G1], 122562165 [ACTB_G1])
cbl ubiquitinates met
met phosphorylates gab1
gab1 -> pik3r1 group (pik3r1, pik3cd, pik3cb, 122544358 [PIK3CA_B_D]); crkl/crk
pik3r1 group -> cdc42
cdc42 -> wasla
wasla -> actr3 group (actr3, arpc5lb, arpc4, arpc3, arpc1b, arpc2, 122553124 [ACTR2], 122550120 [ACTR3], 122554458 [ARPC5], 122560530 [ARPC1A_B])
actr3 group -> actb2 group
crkl/crk -> dock1
dock1 -> 122542237 [RAC1]/122542238 [RAC1]/122560598 [RAC1]
122542237 [RAC1]/122542238 [RAC1]/122560598 [RAC1] -> wasf1/wasf2
wasf1/wasf2 -> actr3 group
122560199 [SRC] -> hcls1; ptk2aa
hcls1 -> dnm2a/122554598 [DNM1_3]/122564941 [DNM1_3]
ptk2aa -> bcar1
bcar1 phosphorylates 122548062 [PXN]
122548062 [PXN] -> actb2 group
122551435 [FN1] -> 122550082 [ITGB1]/122550083 [ITGB1]
122550082 [ITGB1]/122550083 [ITGB1] -> ilk
ilk phosphorylates 122548062 [PXN]
122555663 [ARHGEF26] -> 122550983 [RHOG]/122551183 [RHOG]
122550983 [RHOG]/122551183 [RHOG] -> elmo1/122559944 [ELMO2]
elmo1/122559944 [ELMO2] -> dock1
122558846 [RHOA] -> actb2 group
vcla -> actb2 group

Genes
pik3cd (122540433): phosphatidylinositol 4,5-bisphosphate 3-kinase catalytic subunit delta isoform [K00922; EC 2.7.1.153]
122544358: phosphatidylinositol 4,5-bisphosphate 3-kinase catalytic subunit alpha isoform isoform X1 [K00922; EC 2.7.1.153]
pik3cb (122555841): phosphatidylinositol 4,5-bisphosphate 3-kinase catalytic subunit beta isoform [K00922; EC 2.7.1.153]
122554598: dynamin-3-like isoform X1 [K01528; EC 3.6.5.5]
122564941: dynamin-1 isoform X1 [K01528; EC 3.6.5.5]
ctnnb1 (122564524): catenin beta-1 isoform X1 [K02105]
pik3r1 (122558110): phosphatidylinositol 3-kinase regulatory subunit alpha isoform X1 [K02649]
122542237: ras-related C3 botulinum toxin substrate 1-like [K04392]
122542238: ras-related C3 botulinum toxin substrate 1-like isoform X1 [K04392]
122560598: ras-related C3 botulinum toxin substrate 1 [K04392]
cdc42 (122540222): cell division control protein 42 homolog isoform X1 [K04393]
crkl (122562862): crk-like protein [K04438]
crk (122563879): adapter molecule crk [K04438]
122558846: transforming protein RhoA isoform X1 [K04513]
122539556: clathrin light chain A-like isoform X1 [K04644]
cltb (122556694): clathrin light chain B-like isoform X1 [K04645]
cltcl1 (122562519): clathrin heavy chain 1-like isoform X1 [K04646]
122563905: clathrin heavy chain 1 isoform X1 [K04646]
cbl (122541123): E3 ubiquitin-protein ligase CBL isoform X1 [K04707; EC 2.3.2.27]
met (122559685): hepatocyte growth factor receptor [K05099; EC 2.7.10.1]
cdh31 (122558323): B-cadherin isoform X1 [K05689]
ctnna2 (122554372): catenin alpha [K05691]
ctnna1 (122556762): catenin alpha [K05691]
122546928: actin, cytoplasmic type 5-like [K05692]
actb2 (122547285): actin, cytoplasmic 1 [K05692]
122548799: actin, non-muscle 6.2 [K05692]
122548800: actin, non-muscle 6.2-like [K05692]
122548801: actin-3-like [K05692]
122548802: actin, non-muscle 6.2-like [K05692]
122548948: actin-3-like [K05692]
122548949: actin, cytoplasmic type 5-like [K05692]
122562165: actin, cytoplasmic type 5 [K05692]
vcla (122541727): vinculin a [K05700]
122560199: proto-oncogene tyrosine-protein kinase Src-like isoform X1 [K05704; EC 2.7.10.2]
122551435: fibronectin-like isoform X1 [K05717]
122550082: integrin beta-1-like isoform X1 [K05719]
122550083: integrin beta-1-like isoform X1 [K05719]
ptk2aa (122548888): protein tyrosine kinase 2aa isoform X1 [K05725; EC 2.7.10.2]
bcar1 (122558450): breast cancer anti-estrogen resistance 1 [K05726]
wasf2 (122563478): WAS protein family, member 2 [K05748]
wasf1 (122548444): WAS protein family, member 1 [K05753]
122554458: actin-related protein 2/3 complex subunit 5-like isoform X1 [K05754]
arpc5lb (122564846): actin related protein 2/3 complex, subunit 5-like, b [K05754]
arpc4 (122558898): actin-related protein 2/3 complex subunit 4 isoform X1 [K05755]
arpc3 (122562664): actin-related protein 2/3 complex subunit 3 [K05756]
122560530: actin-related protein 2/3 complex subunit 1A-B [K05757]
arpc1b (122560808): actin-related protein 2/3 complex subunit 1B-like [K05757]
arpc2 (122551852): actin-related protein 2/3 complex subunit 2 [K05758]
122548062: paxillin [K05760]
hcls1 (122561780): src substrate protein p85-like [K06106]
ilk (122551091): integrin-linked protein kinase [K06272; EC 2.7.11.1]
cav1 (122559684): caveolin-1 isoform X1 [K06278]
122550983: Ras homolog gene family, member G [K07863]
122551183: Ras homolog gene family, member G [K07863]
gab1 (122539381): GRB2-associated-binding protein 1 [K09593]
elmo1 (122564399): engulfment and cell motility protein 1 isoform X1 [K12366]
cav4b (122557483): caveolin-2-like [K12958]
cav4a (122559225): caveolin-2 [K12958]
cav2 (122559683): caveolin-2 [K12958]
122544861: caveolin-3-like [K12959]
cav3 (122559166): caveolin-1-like [K12959]
dock1 (122561388): dedicator of cytokinesis protein 1 [K13708]
mad2l2 (122540324): mitotic spindle assembly checkpoint protein MAD2B isoform X1 [K13728]
arhgap10 (122555114): rho GTPase-activating protein 10 [K13736]
cd2ap (122544104): CD2-associated protein isoform X1 [K13738]
122555663: rho guanine nucleotide exchange factor 26-like [K13744]
septin2 (122555701): septin-2 isoform X1 [K16942]
zgc:63587 (122562810): septin-2 [K16942]
122553124: actin-related protein 2 isoform X1 [K17260]
shc2 (122565507): SHC-transforming protein 2 [K17447]
shc3 (122561732): SHC-transforming protein 3 [K17448]
122541005: SHC-transforming protein 4 [K17449]
122550120: actin-related protein 3B isoform X1 [K18584]
actr3 (122551690): actin-related protein 3 isoform X1 [K18584]
122559944: engulfment and cell motility protein 2 [K18985]
dnm2a (122540160): dynamin-3 isoform X1 [K23484; EC 3.6.5.5]
wasla (122559534): WASP like actin nucleation promoting factor a isoform X1 [K23612]
